# Wnt signaling pathway - Nestor notabilis (Kea)
KEGG pathway nnt04310
Organism: Nestor notabilis (Kea) (Eukaryotes > Animals > Birds > Psittaciformes)
The steps and any description are KEGG's general ones. This genome's genes are matched to them by orthology.
Class: Environmental Information Processing > Signal transduction

Wnt proteins are secreted morphogens that are required for basic developmental processes, such as cell-fate specification, progenitor-cell proliferation and the control of asymmetric cell division, in many different species and organs. There are at least three different Wnt pathways: the canonical pathway, the planar cell polarity (PCP) pathway and the Wnt/Ca2+ pathway. In the canonical Wnt pathway, the major effect of Wnt ligand binding to its receptor is the stabilization of cytoplasmic beta-catenin through inhibition of the bea-catenin degradation complex. Beta-catenin is then free to enter the nucleus and activate Wnt-regulated genes through its interaction with TCF (T-cell factor) family transcription factors and concomitant recruitment of coactivators. Planar cell polarity (PCP) signaling leads to the activation of the small GTPases RHOA (RAS homologue gene-family member A) and RAC1, which activate the stress kinase JNK (Jun N-terminal kinase) and ROCK (RHO-associated coiled-coil-containing protein kinase 1) and leads to remodelling of the cytoskeleton and changes in cell adhesion and motility. WNT-Ca2+ signalling is mediated through G proteins and phospholipases and leads to transient increases in cytoplasmic free calcium that subsequently activate the kinase PKC (protein kinase C) and CAMKII (calcium calmodulin mediated kinase II) and the phosphatase calcineurin.

[Interactions and regulation (reference wiring, genes placed by orthology)]
* RSPO1 is linked to LGR4/LGR5/LGR6 (relation type not given).
* RSPO1 inhibits RNF43 and ZNRF3.
* ZNRF3 inhibits FZD3 group (FZD3, FZD4, FZD6, FZD10, 104411531 [FZD2], 104413172 [FZD5_8], 104408259 [FZD1_7], 104410389 [FZD9_10]).
* FZD3 group acts indirectly on DVL1/104412150 [DVL].
* DVL1/104412150 [DVL] inhibits 104409483 [GSK3B].
* DVL1/104412150 [DVL] binds CSNK2A2/104404788 [CSNK2A].
* 104409483 [GSK3B] inhibits CTNNB1 by phosphorylation.
* CTNNB1 activates TCF7L2/LEF1/104408659 [TCF7].
* TCF7L2/LEF1/104408659 [TCF7] induces expression of JUN, CCND2/104407973 [CCND3], PPARD and MMP7.
* RNF43 inhibits FZD3 group.
* CER1 inhibits WNT4 group (WNT4, WNT6, WNT7A, WNT7B, WNT8A, WNT8B, WNT9B, WNT9A, WNT11, WNT16, 104401779 [WNT2], 104407408 [WNT2], 104404408 [WNT3], 104411060 [WNT3], 104412930 [WNT4], 104403645 [WNT5], 104409424 [WNT5], 104400330 [WNT10], 104409136 [WNT11]).
* WNT4 group activates FZD3 group and LRP5/LRP6.
* LRP5/LRP6 binds FZD3 group.
* NOTUM inhibits WNT4 group.
* SERPINF1 inhibits LRP5/LRP6.
* FRZB/SFRP4/104411919 [SFRP1] inhibits WNT4 group and FZD3 group.
* 104409789 [PKA] binds PSEN1.
* 104409789 [PKA] inhibits 104409483 [GSK3B].
* 104409789 [PKA] phosphorylates CTNNB1.
* PSEN1 activates CTNNB1.
* 104412568 [CSNK1A] binds AXIN1 and CTNNB1.
* AXIN1 binds CSNK1E, DVL1/104412150 [DVL], 104409483 [GSK3B] and CTNNB1.
* MAP3K7 phosphorylates NLK.
* NLK inhibits TCF7L2/LEF1/104408659 [TCF7] by phosphorylation.
* SIRT1 inhibits CTNNB1.
* RUVBL1 binds TCF7L2/LEF1/104408659 [TCF7] and CTNNB1.
* SMAD4 activates TCF7L2/LEF1/104408659 [TCF7].
* CREBBP/EP300 binds TCF7L2/LEF1/104408659 [TCF7].
* WIF1 inhibits WNT4 group.
* DKK2 inhibits LRP5/LRP6.
* SOST inhibits LRP5/LRP6.
* BAMBI activates LRP5/LRP6 and FZD3 group by binding.
* BAMBI activates DVL1/104412150 [DVL].
* APCDD1/APCDD1L inhibits WNT4 group and LRP5/LRP6.
* NKD1 activates DVL1/104412150 [DVL].
* NKD1 inhibits DVL1/104412150 [DVL].
* DVL1/104412150 [DVL] acts indirectly on RAC2/RAC3/104400851 [RAC1].
* DVL1/104412150 [DVL] binds VANGL1/VANGL2 and PRICKLE1/104404469 [PRICKLE].
* PRICKLE1/104404469 [PRICKLE] binds VANGL1/VANGL2.
* RAC2/RAC3/104400851 [RAC1] activates MAPK8/MAPK10/MAPK9.
* SENP2 inhibits DVL1/104412150 [DVL].
* SIAH1 binds CACYBP and CTNNB1.
* CACYBP binds SKP1.
* SKP1 binds TBL1XR1/TBL1X.
* TBL1XR1/TBL1X ubiquitinates CTNNB1.
* FBXW11/104409995 [FBXW1_11] ubiquitinates CTNNB1.
* FBXW11/104409995 [FBXW1_11] binds SKP1.
* SKP1 binds CUL1.
* CUL1 binds RBX1.
* CTNNBIP1 inhibits CTNNB1.
* CTBP1/104407008 [CTBP] inhibits TCF7L2/LEF1/104408659 [TCF7].
* TLE1 inhibits TCF7L2/LEF1/104408659 [TCF7].
* RHOA acts indirectly on MAPK8/MAPK10/MAPK9.
* RHOA dissociates from 104409830 [DAAM].
* RHOA activates ROCK2.
* 104409830 [DAAM] binds DVL1/104412150 [DVL].
* WNT11/104409136 [WNT11] activates FZD3 group.
* FZD3 group binds GPC4, ROR1/ROR2 and 104408179 [RYK].
* INVS binds DVL1/104412150 [DVL].
* 104403645 [WNT5]/104409424 [WNT5] activates FZD3 group.
* FZD3 group acts indirectly on PLCB4/PLCB2/104408755 [PLCB].
* PLCB4/PLCB2/104408755 [PLCB] is linked to CAMK2D/104402169 [CAMK2]/104412815 [CAMK2], PPP3CB/104402580 [PPP3C]/104404202 [PPP3C] and 104408442 [PRKCA]/104405779 [PRKCB] via Calcium cation.
* PPP3CB/104402580 [PPP3C]/104404202 [PPP3C] dephosphorylates NFATC1/NFATC2/NFATC3.

[Genes]
* 104401779: protein Wnt-2b [K00182]
* 104407408: protein Wnt-2 [K00182]
* 104404408: protein Wnt-3a [K00312]
* 104411060: LOW QUALITY PROTEIN: proto-oncogene Wnt-3-like [K00312]
* WNT4 (104405266): protein Wnt-4 [K00408]
* 104412930: protein Wnt-4-like [K00408]
* 104403645: protein Wnt-5b-like [K00444]
* 104409424: protein Wnt-5a [K00444]
* WNT6 (104405658): protein Wnt-6 [K00445]
* WNT7A (104400065): protein Wnt-7a [K00572]
* WNT7B (104410229): protein Wnt-7b [K00572]
* WNT8A (104404753): LOW QUALITY PROTEIN: protein Wnt-8a [K00714]
* WNT8B (104406185): LOW QUALITY PROTEIN: protein Wnt-8b [K00714]
* WNT9B (104405461): protein Wnt-9b [K01064]
* WNT9A (104412075): protein Wnt-9a [K01064]
* 104400330: LOW QUALITY PROTEIN: protein Wnt-10a-like [K01357]
* 104409136: LOW QUALITY PROTEIN: protein Wnt-11b-like [K01384]
* WNT11 (104409928): protein Wnt-11 [K01384]
* WNT16 (104412104): protein Wnt-16 [K01558]
* CER1 (104412690): cerberus [K01645]
* NOTUM (104403213): protein notum homolog [K19882; EC 3.1.1.98]
* WIF1 (104404200): wnt inhibitory factor 1 [K01691]
* SOST (104400832): sclerostin [K16834]
* DKK2 (104401357): dickkopf-related protein 2 [K02165]
* SERPINF1 (104405324): pigment epithelium-derived factor isoform X1 [K19614]
* 104411919: secreted frizzled-related protein 1 [K02166]
* FRZB (104408752): secreted frizzled-related protein 3 [K25481]
* SFRP4 (104406585): secreted frizzled-related protein 4 [K02185]
* RSPO1 (104406577): R-spondin-1 [K19471]
* LGR4 (104399312): leucine-rich repeat-containing G-protein coupled receptor 4 [K04309]
* LGR5 (104403030): leucine-rich repeat-containing G-protein coupled receptor 5 [K04308]
* LGR6 (104413041): leucine-rich repeat-containing G-protein coupled receptor 6 [K08399]
* RNF43 (104412210): LOW QUALITY PROTEIN: E3 ubiquitin-protein ligase RNF43 [K15694; EC 2.3.2.27]
* ZNRF3 (104406981): E3 ubiquitin-protein ligase ZNRF3 [K16273; EC 2.3.2.27]
* 104408259: LOW QUALITY PROTEIN: frizzled-7-like [K02432]
* 104411531: LOW QUALITY PROTEIN: frizzled-2-like [K02235]
* FZD3 (104412356): frizzled-3 [K02329]
* FZD4 (104411339): frizzled-4 [K02354]
* 104413172: frizzled-5-like [K02375]
* FZD6 (104412420): frizzled-6 [K02376]
* FZD10 (104404360): frizzled-10 [K02842]
* 104410389: LOW QUALITY PROTEIN: frizzled-9-like [K02842]
* LRP5 (104407149): low-density lipoprotein receptor-related protein 5 [K03068]
* LRP6 (104412941): low-density lipoprotein receptor-related protein 6 [K03068]
* BAMBI (104405918): LOW QUALITY PROTEIN: BMP and activin membrane-bound inhibitor homolog [K10162]
* APCDD1 (104404648): protein APCDD1 [K25812]
* APCDD1L (104408375): LOW QUALITY PROTEIN: protein APCDD1-like [K25812]
* CSNK1E (104410794): casein kinase I isoform epsilon [K08960; EC 2.7.11.1]
* 104409409: protein Daple-like [K25811]
* DVL1 (104405238): segment polarity protein dishevelled homolog DVL-1 [K02353]
* 104412150: segment polarity protein dishevelled homolog DVL-3 [K02353]
* 104404788: casein kinase II subunit alpha [K03097; EC 2.7.11.1]
* CSNK2A2 (104408344): casein kinase II subunit alpha' [K03097; EC 2.7.11.1]
* NKD1 (104412268): protein naked cuticle homolog 1 [K03213]
* SENP2 (104402934): sentrin-specific protease 2 [K03345; EC 3.4.22.68]
* 104409483: glycogen synthase kinase-3 beta [K03083; EC 2.7.11.26]
* CTNNB1 (104404954): catenin beta-1 [K02105]
* AXIN1 (104404030): axin-1 [K02157]
* 104412568: casein kinase I isoform alpha isoform X1 [K08957; EC 2.7.11.1]
* 104408659: lymphoid enhancer-binding factor 1-like [K02620]
* TCF7L2 (104411918): transcription factor 7-like 2 [K04491]
* LEF1 (104411041): lymphoid enhancer-binding factor 1 [K04492]
* CTNNBIP1 (104401225): beta-catenin-interacting protein 1 [K04493]
* CBY1 (104413342): protein chibby homolog 1 [K23402]
* 104403407: colorectal mutant cancer protein [K26734]
* SIRT1 (104406921): NAD-dependent protein deacetylase sirtuin-1 [K11411; EC 2.3.1.286]
* 104407008: C-terminal-binding protein 2-like [K04496; EC 1.1.1.428]
* CTBP1 (104408865): C-terminal-binding protein 1 isoform X1 [K04496; EC 1.1.1.428]
* TLE1 (104404937): transducin-like enhancer protein 1 [K04497]
* CREBBP (104401705): LOW QUALITY PROTEIN: CREB-binding protein [K04498; EC 2.3.1.48]
* EP300 (104406465): LOW QUALITY PROTEIN: histone acetyltransferase p300 [K04498; EC 2.3.1.48]
* RUVBL1 (104399951): ruvB-like 1 [K04499; EC 5.6.2.4]
* SMAD4 (104407820): mothers against decapentaplegic homolog 4 [K04501]
* SMAD3 (104410023): mothers against decapentaplegic homolog 3 [K23605]
* MAP3K7 (104400218): mitogen-activated protein kinase kinase kinase 7 isoform X1 [K04427; EC 2.7.11.25]
* NLK (104410776): serine/threonine-protein kinase NLK [K04468; EC 2.7.11.24]
* JUN (104401428): transcription factor AP-1 [K04448]
* CCND2 (104410574): G1/S-specific cyclin-D2 [K10151]
* 104407973: LOW QUALITY PROTEIN: G1/S-specific cyclin-D3-like [K10152]
* CCN4 (104407521): WNT1-inducible-signaling pathway protein 1 [K22471]
* PPARD (104406730): peroxisome proliferator-activated receptor delta [K04504]
* MMP7 (104402867): matrilysin [K01397; EC 3.4.24.23]
* PSEN1 (104403004): presenilin-1 isoform X1 [K04505; EC 3.4.23.-]
* 104409789: cAMP-dependent protein kinase catalytic subunit beta [K04345; EC 2.7.11.11]
* SIAH1 (104401447): E3 ubiquitin-protein ligase SIAH1 [K04506; EC 2.3.2.27]
* CACYBP (104404262): calcyclin-binding protein [K04507]
* SKP1 (104410084): S-phase kinase-associated protein 1 [K03094]
* TBL1XR1 (104405953): F-box-like/WD repeat-containing protein TBL1XR1 [K04508]
* TBL1X (104412708): F-box-like/WD repeat-containing protein TBL1X [K04508]
* FBXW11 (104402767): F-box/WD repeat-containing protein 11 [K03362]
* 104409995: F-box/WD repeat-containing protein 1A [K03362]
* CUL1 (104402769): cullin-1 [K03347]
* RBX1 (104399424): E3 ubiquitin-protein ligase RBX1 [K03868; EC 2.3.2.32]
* GPC4 (104412775): glypican-4 [K08110]
* ROR1 (104409192): tyrosine-protein kinase transmembrane receptor ROR1 [K05122; EC 2.7.10.1]
* ROR2 (104406002): tyrosine-protein kinase transmembrane receptor ROR2 [K05123; EC 2.7.10.1]
* 104408179: tyrosine-protein kinase RYK-like [K05128; EC 2.7.10.1]
* VANGL1 (104402637): vang-like protein 1 [K04510]
* VANGL2 (104412237): vang-like protein 2 [K04510]
* 104404469: LOW QUALITY PROTEIN: prickle-like protein 2 [K04511]
* PRICKLE1 (104411544): prickle-like protein 1 [K04511]
* INVS (104406748): LOW QUALITY PROTEIN: inversin [K19626]
* 104409830: disheveled-associated activator of morphogenesis 2-like [K04512]
* RHOA (104401830): transforming protein RhoA [K04513]
* ROCK2 (104399807): rho-associated protein kinase 2 [K17388; EC 2.7.11.39]
* 104400851: ras-related C3 botulinum toxin substrate 1-like [K04392]
* RAC2 (104412405): ras-related C3 botulinum toxin substrate 2 [K07860]
* RAC3 (104402957): ras-related C3 botulinum toxin substrate 3 [K07861]
* MAPK8 (104402014): mitogen-activated protein kinase 8 isoform X1 [K04440; EC 2.7.11.24]
* MAPK10 (104406818): mitogen-activated protein kinase 10 isoform X1 [K04440; EC 2.7.11.24]
* MAPK9 (104408146): mitogen-activated protein kinase 9 isoform X1 [K04440; EC 2.7.11.24]
* PLCB4 (104407434): 1-phosphatidylinositol 4,5-bisphosphate phosphodiesterase beta-4 isoform X1 [K05858; EC 3.1.4.11]
* PLCB2 (104407607): 1-phosphatidylinositol 4,5-bisphosphate phosphodiesterase beta-2 [K05858; EC 3.1.4.11]
* 104408755: LOW QUALITY PROTEIN: 1-phosphatidylinositol 4,5-bisphosphate phosphodiesterase beta-1-like [K05858; EC 3.1.4.11]
* 104402169: calcium/calmodulin-dependent protein kinase type II subunit alpha [K04515; EC 2.7.11.17]
* CAMK2D (104403481): calcium/calmodulin-dependent protein kinase type II subunit delta [K04515; EC 2.7.11.17]
* 104412815: calcium/calmodulin-dependent protein kinase type II subunit gamma-like [K04515; EC 2.7.11.17]
* 104402580: serine/threonine-protein phosphatase 2B catalytic subunit gamma isoform-like [K04348; EC 3.1.3.16]
* 104404202: serine/threonine-protein phosphatase 2B catalytic subunit alpha isoform-like [K04348; EC 3.1.3.16]
* PPP3CB (104409001): serine/threonine-protein phosphatase 2B catalytic subunit beta isoform isoform X1 [K04348; EC 3.1.3.16]
* 104408442: protein kinase C alpha type [K02677; EC 2.7.11.13]
* 104405779: protein kinase C beta type [K19662; EC 2.7.11.13]
* NFATC1 (104411737): nuclear factor of activated T-cells, cytoplasmic 1 [K04446]
* NFATC2 (104405455): nuclear factor of activated T-cells, cytoplasmic 2 [K17332]
* NFATC3 (104400257): nuclear factor of activated T-cells, cytoplasmic 3 [K17333]

[Compounds on the reference map, across all species]
Calcium cation

[Related pathways]
* MAPK signaling pathway; Cell cycle; p53 signaling pathway; Ubiquitin mediated proteolysis; TGF-beta signaling pathway; Focal adhesion; Adherens junction
